Pbr026949.2 targets
Pyrus bretschneideri, PlantRegMap

Method: promoter scan with the factor's binding motif, no further support

Genes with the motif in their promoter (77):
Pbr007334.1, Pbr042783.1, Pbr019523.1, Pbr017931.1, Pbr003407.1, Pbr015544.2, Pbr035985.1, Pbr010516.1, Pbr020641.1, Pbr017132.1, Pbr005795.1, Pbr013488.1, Pbr016743.1, Pbr035354.1, Pbr001427.1, Pbr035236.1, Pbr007911.1, Pbr009963.1, Pbr021054.1, Pbr017370.1, Pbr017939.1, Pbr024152.1, Pbr006274.1, Pbr012479.1, Pbr016242.1,
Pbr034042.1, Pbr036695.1, Pbr027623.1, Pbr042566.1, Pbr020298.1, Pbr006383.1, Pbr026780.1, Pbr033995.1, Pbr006298.1, Pbr042668.1, Pbr016554.1, Pbr017918.1, Pbr012592.1, Pbr006670.1, Pbr014455.1, Pbr024399.1, Pbr010960.1, Pbr003673.1, Pbr017924.1, Pbr031720.1, Pbr035768.1, Pbr002791.1, Pbr021739.1, Pbr025616.1, Pbr020607.1,
Pbr023785.1, Pbr025593.1, Pbr001828.1, Pbr038829.1, Pbr030216.1, Pbr023786.1, Pbr026374.1, Pbr012118.1, Pbr038488.1, Pbr012224.1, Pbr004296.1, Pbr032352.1, Pbr031764.1, Pbr003659.1, Pbr025505.1, Pbr002441.1, Pbr036010.1, Pbr020947.1, Pbr020901.1, Pbr034054.1, Pbr005697.1, Pbr016479.1, Pbr040931.1, Pbr032914.1, Pbr009820.1,
Pbr033092.1, Pbr032948.3
